Tricarboxylic acid cycle in Desulfoluna spongiiphila

Class: Carbohydrate metabolism. Proteins placed by automatic annotation (unreviewed entries).

Sub-pathway: (S)-malate from fumarate
Step 1 of 1: fumarate hydratase (EC 4.2.1.2). Genes: fumC (SAMN05216233_107198, A0A1G5F7F8)
  (S)-malate = fumarate + H2O [RHEA:12460]

Sub-pathway: isocitrate from oxaloacetate
Step 1 of 2: citrate synthase (unknown stereospecificity) (EC 2.3.3.16); citrate (Si)-synthase (EC 2.3.3.1). Genes: SAMN05216233_101313 (A0A1G5AMQ0), SAMN05216233_11073 (A0A1G5GCY2)
  oxaloacetate + acetyl-CoA + H2O = citrate + CoA + H(+) [RHEA:16845]
Step 2 of 2: aconitate hydratase (EC 4.2.1.3). Genes: SAMN05216233_11074 (A0A1G5GCP6)
  citrate = D-threo-isocitrate [RHEA:10336]
Step 2 of 2: aconitate hydratase (EC 4.2.1.3); 2-methylisocitrate dehydratase (EC 4.2.1.99). Genes: SAMN05216233_13319 (A0A1G5JKJ7)
  citrate = D-threo-isocitrate [RHEA:10336]
  (2S,3R)-3-hydroxybutane-1,2,3-tricarboxylate = 2-methyl-cis-aconitate + H2O [RHEA:17941]

Sub-pathway: succinate from succinyl-CoA (ligase route)
Step 1 of 1: succinate--CoA ligase (ADP-forming) (EC 6.2.1.5); succinate--CoA ligase (GDP-forming) (EC 6.2.1.4). Genes: sucD (SAMN05216233_11627, A0A1G5HW41), sucC (SAMN05216233_11628, A0A1G5HW51)
  succinate + ATP + CoA = succinyl-CoA + ADP + phosphate [RHEA:17661]
  GTP + succinate + CoA = succinyl-CoA + GDP + phosphate [RHEA:22120]
